EMBL GEMs Xanthomonas citri pv vignicola CFBP7111: Membrane bioenergetics
Organism: Xanthomonas citri pv vignicola CFBP7111
3 reactions and 1 gene.
The model file names no subsystems; reactions are grouped by the subsystem or pathway that their identifiers have in BiGG, VMH, KEGG or MetaCyc, so a group may be only a fragment of its pathway.

reaction | equation | compartment | EC | gene rule | PMID
FMNRy: FMN reductase  NADPH dependent | FMN + H+ + NADPH → NADP+ + Flavin mononucleotide reduced | cytosol | - | - | -
NADH4: NADH dehydrogenase  Menaquinone 7  no proton | H+ + NADH + Menaquinone 7 → NAD+ + Menaquinol 7 | cytosol | - | WP_022560139.1 | -
NTR3B: Nitrate reductase | 2 H+ [cytosol] + Nitrate [cytosol] + Menaquinol 7 [cytosol] → H2O [cytosol] + Nitrite [cytosol] + 2 H+ [extracellular space] + Menaquinone 7 [cytosol] | several | - | - | -